Organism: Capsicum annuum
Source: MapMan bin assignment (PLAZA 5.0)

Genes assigned to this bin (1):
- CAN.G1648.12

MapMan bin: Photosynthesis > photophosphorylation > ATP synthase complex > peripheral CF1 subcomplex > subunit alpha
Identifier: 1.1.9.2.1
Parent bin: Photosynthesis > photophosphorylation > ATP synthase complex > peripheral CF1 subcomplex
